Organism: Fischerella major NIES-592. Proteins placed by automatic annotation (unreviewed entries).

Member: long-chain-acyl-CoA dehydrogenase (EC 1.3.8.8); medium-chain acyl-CoA dehydrogenase (EC 1.3.8.7). Genes: NIES592_07975 (A0A1U7H1K9)
  a long-chain 2,3-saturated fatty acyl-CoA + oxidized [electron-transfer flavoprotein] + H(+) = a long-chain (2E)-enoyl-CoA + reduced [electron-transfer flavoprotein] [RHEA:17721]
  a medium-chain 2,3-saturated fatty acyl-CoA + oxidized [electron-transfer flavoprotein] + H(+) = a medium-chain (2E)-enoyl-CoA + reduced [electron-transfer flavoprotein] [RHEA:14477]
Member: 3-hydroxyacyl-CoA dehydrogenase (EC 1.1.1.35). Genes: NIES592_07965 (A0A1U7H1E6)
  a (3S)-3-hydroxyacyl-CoA + NAD(+) = a 3-oxoacyl-CoA + NADH + H(+) [RHEA:22432]

Pathway: fatty acid beta-oxidation (lipid metabolism) in Fischerella major NIES-592.
